lysine degradation III

Organism: Glycine max
Source: SoyCyc table of 20230103 (computationally predicted pathway/genome database)

Identifier: PWYQT-1
Pathway class: L-lysine Degradation
Evidence in the reference record: experimental
References: PMID 20501910, 23718121, 19586914, 24561575, 21296880

Summary (from the reference record of this pathway):
This pathway shares beginning steps with lysine degradation II up to the molecule glutaryl-CoA. In lysine degradation II crotonyl-CoA is subsequently generated from (E)-glutaconyl-CoA by enzyme EC 4.1.1.70. However, no such enzyme is known from plants. Recent studies in Arabidopsis instead showed that degradation of lysine leads to the generation of D-2-hydroxyglutarate [PMID 23718121, 20501910, 24561575], which was subsequently converted to 2-oxoglutarate (shown in this pathway) by a known enzyme D-2-hydroxyglutarate dehydrogenase [PMID 19586914, 21296880]. The pathway starts in the cytosol and requires an unknown mitochondrial membrane transporter. The Arabidopsis mitochondrial D-2-hydroxyglutarate dehydrogenase is stereospecific. It is a homodimer, contains one FAD per monomer [PMID 19586914]. An electron acceptor is needed for the enzyme activity. The purified enzyme had no activity with NAD(P) or cytochrome c [PMID 19586914]. The in-vivo electron acceptor is the ETF-ETFQO complex located at the mitochondrial inner membrane which then pass the electron onto the respiratory chain. The product 2-oxoglutarate enters the TCA cycle.

Reactions in order:
1. L-lysine + 2-oxoglutarate + NADPH + H+ => H2O + NADP+ + L-saccharopine (EC 1.5.1.8; 1.5.1.8-RXN)
   enzyme: lysine-ketoglutarate reductase, encoded by Glyma.17G044300, Glyma.13G115500
2. L-saccharopine + H2O + NAD+ => L-glutamate + (S)-2-amino-6-oxohexanoate + NADH + H+ (EC 1.5.1.9; 1.5.1.9-RXN)
   enzyme: saccharopine dehydrogenase, encoded by Glyma.17G044300, Glyma.13G115500
3. H2O + (S)-2-amino-6-oxohexanoate + NAD+ => 2 H+ + L-2-aminoadipate + NADH (EC 1.2.1.31; ALLYSINE-DEHYDROG-RXN)
   no enzyme is linked to this step in the database
4. L-2-aminoadipate + 2-oxoglutarate => L-glutamate + 2-oxoadipate (EC 2.6.1.39; 2-AMINOADIPATE-AMINOTRANSFERASE-RXN)
   no enzyme is linked to this step in the database
5. 2-oxoadipate + NAD+ + coenzyme A => CO2 + NADH + glutaryl-CoA (EC 1.2.1; 2-KETO-ADIPATE-DEHYDROG-RXN)
   no enzyme is linked to this step in the database
6. glutaryl-CoA + phosphate + ADP => coenzyme A + glutarate + ATP (EC 6.2.1; RXNQT-1)
   no enzyme is linked to this step in the database
7. glutarate + an oxidized electron carrier => (E)-glutaconate + a reduced two electron carrier (EC 1.3; RXNQT-2)
   no enzyme is linked to this step in the database
8. (E)-glutaconate + H2O => (R)-2-hydroxyglutarate (EC 4.2.1; RXNQT-3)
   no enzyme is linked to this step in the database
9. (R)-2-hydroxyglutarate + an oxidized electron carrier => 2-oxoglutarate + a reduced two electron carrier (EC 1.1.99.39; RXN-14932)
   enzyme: D-2-hydroxyglutarate dehydrogenase, encoded by Glyma.01G073000, Glyma.01G169800, Glyma.11G073500

Genes (5): Glyma.17G044300, Glyma.13G115500, Glyma.01G073000, Glyma.01G169800, Glyma.11G073500
